Arachidonic acid metabolism in Sarcophilus harrisii
Subsystem of 9305 (GEMsforTrophicLevels), a genome-scale metabolic model of Sarcophilus harrisii. It holds 136 reactions and 86 genes.

reaction | equation | compartment | EC | gene rule | PMID
HMR_0931 | arachidonate + H+ + NADPH + O2 => 7-HETE + H2O + NADP+ | cytosol | 1.14.14.1 | LOC100917074 or LOC100922197 or LOC100925276 or LOC111719596 or LOC100923691 or LOC111719567 or LOC100925532 or ENSSHAG00000004221 or LOC100916556 or LOC100931836 or LOC100913664 or LOC100934899 or LOC100918011 or LOC100929873 or LOC100926939 or LOC100916811 or LOC100935353 or LOC100931571 or ENSSHAG00000025993 or LOC116421952 | -
HMR_0932 | arachidonate + H+ + NADPH + O2 => 8-HETE + H2O + NADP+ | cytosol | 1.14.14.1 | LOC100917074 or LOC100922197 or LOC100925276 or LOC111719596 or LOC100923691 or LOC111719567 or LOC100925532 or ENSSHAG00000004221 or LOC100916556 or LOC100931836 or LOC100913664 or LOC100934899 or LOC100918011 or LOC100929873 or LOC100926939 or LOC100916811 or LOC100935353 or LOC100931571 or ENSSHAG00000025993 or LOC116421952 | -
HMR_0933 | arachidonate + H+ + NADPH + O2 => 9-HETE + H2O + NADP+ | cytosol | 1.14.14.1 | LOC100917074 or LOC100922197 or LOC100925276 or LOC111719596 or LOC100923691 or LOC111719567 or LOC100925532 or ENSSHAG00000004221 or LOC100916556 or LOC100931836 or LOC100913664 or LOC100934899 or LOC100918011 or LOC100929873 or LOC100926939 or LOC100916811 or LOC100935353 or LOC100931571 or ENSSHAG00000025993 or LOC116421952 | -
HMR_0934 | arachidonate + H+ + NADPH + O2 => 10-HETE + H2O + NADP+ | cytosol | 1.14.14.1 | LOC100917074 or LOC100922197 or LOC100925276 or LOC111719596 or LOC100923691 or LOC111719567 or LOC100925532 or ENSSHAG00000004221 or LOC100916556 or LOC100931836 or LOC100913664 or LOC100934899 or LOC100918011 or LOC100929873 or LOC100926939 or LOC100916811 or LOC100935353 or LOC100931571 or ENSSHAG00000025993 or LOC116421952 | -
HMR_0935 | arachidonate + H+ + NADPH + O2 => 11-HETE + H2O + NADP+ | cytosol | 1.14.14.1 | LOC100917074 or LOC100922197 or LOC100925276 or LOC111719596 or LOC100923691 or LOC111719567 or LOC100925532 or ENSSHAG00000004221 or LOC100916556 or LOC100931836 or LOC100913664 or LOC100934899 or LOC100918011 or LOC100929873 or LOC100926939 or LOC100916811 or LOC100935353 or LOC100931571 or ENSSHAG00000025993 or LOC116421952 | -
HMR_0936 | arachidonate + H+ + NADPH + O2 => 13-HETE + H2O + NADP+ | cytosol | 1.14.14.1 | LOC100917074 or LOC100922197 or LOC100925276 or LOC111719596 or LOC100923691 or LOC111719567 or LOC100925532 or ENSSHAG00000004221 or LOC100916556 or LOC100931836 or LOC100913664 or LOC100934899 or LOC100918011 or LOC100929873 or LOC100926939 or LOC100916811 or LOC100935353 or LOC100931571 or ENSSHAG00000025993 or LOC116421952 | -
HMR_0937 | arachidonate + H+ + NADPH + O2 => 16(R)-HETE + H2O + NADP+ | cytosol | 1.14.14.1 | LOC100917074 or LOC100922197 or LOC100925276 or LOC111719596 or LOC100923691 or LOC111719567 or LOC100925532 or ENSSHAG00000004221 or LOC100916556 or LOC100931836 or LOC100913664 or LOC100934899 or LOC100918011 or LOC100929873 or LOC100926939 or LOC100916811 or LOC100935353 or LOC100931571 or ENSSHAG00000025993 or LOC116421952 | -
HMR_0938 | arachidonate + H+ + NADPH + O2 => 17-HETE + H2O + NADP+ | cytosol | 1.14.14.1 | LOC100917074 or LOC100922197 or LOC100925276 or LOC111719596 or LOC100923691 or LOC111719567 or LOC100925532 or ENSSHAG00000004221 or LOC100916556 or LOC100931836 or LOC100913664 or LOC100934899 or LOC100918011 or LOC100929873 or LOC100926939 or LOC100916811 or LOC100935353 or LOC100931571 or ENSSHAG00000025993 or LOC116421952 | -
HMR_0939 | arachidonate + H+ + NADPH + O2 => 18-HETE + H2O + NADP+ | cytosol | 1.14.14.1 | LOC100917074 or LOC100922197 or LOC100925276 or LOC111719596 or LOC100923691 or LOC111719567 or LOC100925532 or ENSSHAG00000004221 or LOC100916556 or LOC100931836 or LOC100913664 or LOC100934899 or LOC100918011 or LOC100929873 or LOC100926939 or LOC100916811 or LOC100935353 or LOC100931571 or ENSSHAG00000025993 or LOC116421952 | -
HMR_0940 | arachidonate + H+ + NADPH + O2 => 19(S)-HETE + H2O + NADP+ | cytosol | 1.14.14.1 | LOC100917074 or LOC100922197 or LOC100925276 or LOC111719596 or LOC100923691 or LOC111719567 or LOC100925532 or ENSSHAG00000004221 or LOC100916556 or LOC100931836 or LOC100913664 or LOC100934899 or LOC100918011 or LOC100929873 or LOC100926939 or LOC100916811 or LOC100935353 or LOC100931571 or ENSSHAG00000025993 or LOC116421952 | -
Unspecific Monooxygenase | arachidonate + H+ + NADPH + O2 => 5,6-EET + H2O + NADP+ | cytosol | 1.14.14.1 | LOC100917074 or LOC100922197 or LOC100925276 or LOC111719596 or LOC100923691 or LOC111719567 or LOC100925532 or ENSSHAG00000004221 or LOC100916556 or LOC100931836 or LOC100913664 or LOC100934899 or LOC100918011 or LOC100929873 or LOC100926939 or LOC100916811 or LOC100935353 or LOC100931571 or ENSSHAG00000025993 or LOC116421952 | -
HMR_0945 | 5,6-EET + H2O => 5,6-DHET | cytosol | 3.3.2.9, 3.3.2.10 | LOC100931196 or EPHX1 or ENSSHAG00000022526 | -
HMR_0943 | arachidonate + FADH2 + O2 => 5,6-EET + FAD + H2O | cytosol | 1.14.14.1 | LOC100917074 or LOC100922197 or LOC100925276 or LOC111719596 or LOC100923691 or LOC111719567 or LOC100925532 or ENSSHAG00000004221 or LOC100916556 or LOC100931836 or LOC100913664 or LOC100934899 or LOC100918011 or LOC100929873 or LOC100926939 or LOC100916811 or LOC100935353 or LOC100931571 or ENSSHAG00000025993 or LOC116421952 | 8651708
HMR_0944 | arachidonate + FADH2 + O2 => 5,6-EET + FAD + H2O | endoplasmic reticulum | 1.14.14.1 | LOC100917074 or LOC100922197 or LOC100925276 or LOC111719596 or LOC100923691 or LOC111719567 or LOC100925532 or ENSSHAG00000004221 or LOC100916556 or LOC100931836 or LOC100913664 or LOC100934899 or LOC100918011 or LOC100929873 or LOC100926939 or LOC100916811 or LOC100935353 or LOC100931571 or ENSSHAG00000025993 or LOC116421952 | 8651708
Unspecific Monooxygenase | arachidonate + H+ + NADPH + O2 => 8,9-EET + H2O + NADP+ | cytosol | 1.14.14.1 | LOC100917074 or LOC100922197 or LOC100925276 or LOC111719596 or LOC100923691 or LOC111719567 or LOC100925532 or ENSSHAG00000004221 or LOC100916556 or LOC100931836 or LOC100913664 or LOC100934899 or LOC100918011 or LOC100929873 or LOC100926939 or LOC100916811 or LOC100935353 or LOC100931571 or ENSSHAG00000025993 or LOC116421952 | -
HMR_0949 | 8,9-EET + H2O => 8,9-DHET | cytosol | 3.3.2.9, 3.3.2.10 | LOC100931196 or EPHX1 or ENSSHAG00000022526 | -
HMR_0947 | arachidonate + FADH2 + O2 => 8,9-EET + FAD + H2O | cytosol | 1.14.14.1 | LOC100917074 or LOC100922197 or LOC100925276 or LOC111719596 or LOC100923691 or LOC111719567 or LOC100925532 or ENSSHAG00000004221 or LOC100916556 or LOC100931836 or LOC100913664 or LOC100934899 or LOC100918011 or LOC100929873 or LOC100926939 or LOC100916811 or LOC100935353 or LOC100931571 or ENSSHAG00000025993 or LOC116421952 | 8651708
HMR_0948 | arachidonate + FADH2 + O2 => 8,9-EET + FAD + H2O | endoplasmic reticulum | 1.14.14.1 | LOC100917074 or LOC100922197 or LOC100925276 or LOC111719596 or LOC100923691 or LOC111719567 or LOC100925532 or ENSSHAG00000004221 or LOC100916556 or LOC100931836 or LOC100913664 or LOC100934899 or LOC100918011 or LOC100929873 or LOC100926939 or LOC100916811 or LOC100935353 or LOC100931571 or ENSSHAG00000025993 or LOC116421952 | 8651708
HMR 0950 | arachidonate + H+ + NADPH + O2 => 11,12-EET + H2O + NADP+ | cytosol | 1.14.14.1 | LOC100917074 or LOC100922197 or LOC100925276 or LOC111719596 or LOC100923691 or LOC111719567 or LOC100925532 or ENSSHAG00000004221 or LOC100916556 or LOC100931836 or LOC100913664 or LOC100934899 or LOC100918011 or LOC100929873 or LOC100926939 or LOC100916811 or LOC100935353 or LOC100931571 or ENSSHAG00000025993 or LOC116421952 | -
HMR_0953 | 11,12-EET + H2O => 11,12-DHET | cytosol | 3.3.2.9, 3.3.2.10 | LOC100931196 or EPHX1 or ENSSHAG00000022526 | -
HMR_1065 | 11,12-EET + ATP + CoA + 2 H2O + NAD+ + O2 => 9,10-epoxy-(6Z,12Z)-octadecadienoic acid + acetyl-CoA + AMP + H2O2 + NADH + PPi | cytosol | 1.1.1.35, 1.3.3.6, 2.3.1.154, 2.3.1.16, 3.1.2.2, 4.2.1.17, 5.1.99.4, 6.2.1.- | SLC27A4 or ACSF2 or ACAA2 or ACOT8 or AASDH or HADH or HSD17B4 or HSD17B10 or ENSSHAG00000006345 or LOC100913369 or SLC27A2 or ECHS1 or SLC27A1 or ACSF3 or HADHA or HADHB or LOC100926515 or ACOX1 or ACOT7 or LOC100924464 or AMACR or LOC116419022 or LOC100926778 | -
HMR_1066 | 9,10-epoxy-(6Z,12Z)-octadecadienoic acid + ATP + CoA + 2 H2O + NAD+ + O2 => 7,8-epoxy-(4Z,10Z)-hexadecadienoic acid + acetyl-CoA + AMP + 2 H+ + H2O2 + NADH + PPi | cytosol | 1.1.1.35, 1.3.3.6, 2.3.1.154, 2.3.1.16, 3.1.2.2, 4.2.1.17, 5.1.99.4, 6.2.1.- | SLC27A4 or ACSF2 or ACAA2 or ACOT8 or AASDH or HADH or HSD17B4 or HSD17B10 or ENSSHAG00000006345 or LOC100913369 or SLC27A2 or ECHS1 or SLC27A1 or ACSF3 or HADHA or HADHB or LOC100926515 or ACOX1 or ACOT7 or LOC100924464 or AMACR or LOC116419022 or LOC100926778 | -
HMR_1067 | 7,8-epoxy-(4Z,10Z)-hexadecadienoic acid + ATP + CoA + 2 H2O + NAD+ + O2 => 5,6-epoxy-(8Z)-tetradecenoic acid + acetyl-CoA + AMP + H2O2 + NADH + PPi | cytosol | 1.1.1.35, 1.3.3.6, 2.3.1.154, 2.3.1.16, 3.1.2.2, 4.2.1.17, 5.1.99.4, 6.2.1.- | SLC27A4 or ACSF2 or ACAA2 or ACOT8 or AASDH or HADH or HSD17B4 or HSD17B10 or ENSSHAG00000006345 or LOC100913369 or SLC27A2 or ECHS1 or SLC27A1 or ACSF3 or HADHA or HADHB or LOC100926515 or ACOX1 or ACOT7 or LOC100924464 or AMACR or LOC116419022 or LOC100926778 | -
HMR_0951 | arachidonate + FADH2 + O2 => 11,12-EET + FAD + H2O | cytosol | 1.14.14.1 | LOC100917074 or LOC100922197 or LOC100925276 or LOC111719596 or LOC100923691 or LOC111719567 or LOC100925532 or ENSSHAG00000004221 or LOC100916556 or LOC100931836 or LOC100913664 or LOC100934899 or LOC100918011 or LOC100929873 or LOC100926939 or LOC100916811 or LOC100935353 or LOC100931571 or ENSSHAG00000025993 or LOC116421952 | 8651708
HMR 0954 | arachidonate + H+ + NADPH + O2 => 14,15-EET + H2O + NADP+ | cytosol | 1.14.14.1 | LOC100917074 or LOC100922197 or LOC100925276 or LOC111719596 or LOC100923691 or LOC111719567 or LOC100925532 or ENSSHAG00000004221 or LOC100916556 or LOC100931836 or LOC100913664 or LOC100934899 or LOC100918011 or LOC100929873 or LOC100926939 or LOC100916811 or LOC100935353 or LOC100931571 or ENSSHAG00000025993 or LOC116421952 | -
HMR_0957 | 14,15-EET + H2O => 14,15-DHET | cytosol | 3.3.2.9, 3.3.2.10 | LOC100931196 or EPHX1 or ENSSHAG00000022526 | -
HMR_1068 | 14,15-EET + ATP + CoA + 2 H2O + NAD+ + O2 => 12,13-epoxy-(6Z,9Z)-octadecadienoic acid + acetyl-CoA + AMP + H2O2 + NADH + PPi | cytosol | 1.1.1.35, 1.3.3.6, 2.3.1.154, 2.3.1.16, 3.1.2.2, 4.2.1.17, 5.1.99.4, 6.2.1.- | SLC27A4 or ACSF2 or ACAA2 or ACOT8 or AASDH or HADH or HSD17B4 or HSD17B10 or ENSSHAG00000006345 or LOC100913369 or SLC27A2 or ECHS1 or SLC27A1 or ACSF3 or HADHA or HADHB or LOC100926515 or ACOX1 or ACOT7 or LOC100924464 or AMACR or LOC116419022 or LOC100926778 | -
HMR_1069 | 12,13-epoxy-(6Z,9Z)-octadecadienoic acid + ATP + CoA + 2 H2O + NAD+ + O2 => 10,11-epoxy-(4Z,7Z)-hexadecadienoic acid + acetyl-CoA + AMP + 2 H+ + H2O2 + NADH + PPi | cytosol | 1.1.1.35, 1.3.3.6, 2.3.1.154, 2.3.1.16, 3.1.2.2, 4.2.1.17, 5.1.99.4, 6.2.1.- | SLC27A4 or ACSF2 or ACAA2 or ACOT8 or AASDH or HADH or HSD17B4 or HSD17B10 or ENSSHAG00000006345 or LOC100913369 or SLC27A2 or ECHS1 or SLC27A1 or ACSF3 or HADHA or HADHB or LOC100926515 or ACOX1 or ACOT7 or LOC100924464 or AMACR or LOC116419022 or LOC100926778 | -
HMR_1070 | 10,11-epoxy-(4Z,7Z)-hexadecadienoic acid + ATP + CoA + H+ + 2 H2O + NAD+ + O2 => 8,9-epoxy-(5Z)-tetradecenoic acid + acetyl-CoA + AMP + H2O2 + NADH + PPi | cytosol | 1.1.1.35, 1.3.3.6, 2.3.1.154, 2.3.1.16, 3.1.2.2, 4.2.1.17, 5.1.99.4, 6.2.1.- | SLC27A4 or ACSF2 or ACAA2 or ACOT8 or AASDH or HADH or HSD17B4 or HSD17B10 or ENSSHAG00000006345 or LOC100913369 or SLC27A2 or ECHS1 or SLC27A1 or ACSF3 or HADHA or HADHB or LOC100926515 or ACOX1 or ACOT7 or LOC100924464 or AMACR or LOC116419022 or LOC100926778 | -
HMR_0955 | arachidonate + FADH2 + O2 => 14,15-EET + FAD + H2O | cytosol | 1.14.14.1 | LOC100917074 or LOC100922197 or LOC100925276 or LOC111719596 or LOC100923691 or LOC111719567 or LOC100925532 or ENSSHAG00000004221 or LOC100916556 or LOC100931836 or LOC100913664 or LOC100934899 or LOC100918011 or LOC100929873 or LOC100926939 or LOC100916811 or LOC100935353 or LOC100931571 or ENSSHAG00000025993 or LOC116421952 | 8651708
HMR_0956 | arachidonate + FADH2 + O2 => 14,15-EET + FAD + H2O | endoplasmic reticulum | 1.14.14.1 | LOC100917074 or LOC100922197 or LOC100925276 or LOC111719596 or LOC100923691 or LOC111719567 or LOC100925532 or ENSSHAG00000004221 or LOC100916556 or LOC100931836 or LOC100913664 or LOC100934899 or LOC100918011 or LOC100929873 or LOC100926939 or LOC100916811 or LOC100935353 or LOC100931571 or ENSSHAG00000025993 or LOC116421952 | 8651708
HMR_0958 | arachidonate + O2 => 5(S)-HPETE | cytosol | 1.13.11.34 | ALOX5 | 3118366, 3164719, 3006030
HMR_0959 | 5(S)-HPETE => H2O + leukotriene A4 | cytosol | 1.13.11.34 | ALOX5 | 3164719, 3118366, 3006030
Glutathione Peroxidase | 5(S)-HPETE + 2 GSH => 5(S)-HETE + GSSG + H2O | cytosol | 1.11.1.9 | GPX3 or GPX8 or GPX4 or GPX2 or GPX7 or PRDX6 or GPX1 | -
HMR_0961 | 5(S)-HETE + 2 H+ + O2 => H2O + leukotriene B4 | cytosol | 1.13.11.31 | LOC100933073 | 1326548, 7929234
Carbonyl Reductase (NADPH) | leukotriene B4 + NADP+ <=> 5-oxo-12-HETE + H+ + NADPH | cytosol | 1.1.1.184 | LOC100934407 or ENSSHAG00000007257 or LOC100920969 or LOC100934230 | 1326548, 7929234
HMR 0979 | 5-oxo-12-HETE <=> 5-oxo-6-trans-LTB4 | cytosol | - | - | 1326548, 7929234
Carbonyl Reductase (NADPH) | 5,12-DiHETE + NADP+ <=> 5-oxo-12-HETE + H+ + NADPH | cytosol | 1.1.1.184 | LOC100934407 or ENSSHAG00000007257 or LOC100920969 or LOC100934230 or LOC100913817 | 7929234, 1326548
Leukotriene-B4 20-Monooxygenase | H+ + leukotriene B4 + NADPH + O2 => 5,12,20-TriHETE + H2O + NADP+ | cytosol | 1.14.13.30 | - | 10224163, 2377602, 9837935
HMR_0969 | 5(S)-HETE + H+ + NADPH + O2 => 20-hydroxy-5S-HETE + H2O + NADP+ | cytosol | 1.14.13.30 | LOC100922197 or LOC111719596 or LOC111719567 or ENSSHAG00000004221 or LOC100913664 or LOC100929206 | 7929234, 1326548
HMR_0971 | 5(S)-HETE + 2 H+ + O2 => 5,15-DiHETE + H2O | cytosol | 1.13.11.34 | ALOX5 | 1326548, 7929234
HMR_0973 | 5(S)-HETE + NADP+ <=> 5-oxo-ETE + H+ + NADPH | cytosol | 1.1.1.184 | LOC100934407 or ENSSHAG00000007257 or LOC100920969 or LOC100934230 or LOC100913817 | 1326548, 7929234
HMR_0976 | 5-oxo-ETE + 2 H+ + O2 => 5-oxo-12-HETE + H2O | cytosol | 1.13.11.31 | LOC100933073 | 7929234, 1326548
Arachidonate 12-Lipoxygenase | 2 5-oxo-ETE + O2 => 2 5-oxo-12-HETE | cytosol | 1.13.11.31 | LOC100933073 | 1326548, 7929234
HMR_0988 | 15(S)-HETE + GSSG + H2O <=> 15(S)-HPETE + 2 GSH | cytosol | 1.11.1.9 | GPX3 or GPX8 or GPX4 or GPX2 or GPX7 or PRDX6 or GPX1 | -
HMR_0991 | 15(S)-HPETE <=> 15H-11,12-EETA | cytosol | 1.14.14.1 | LOC100917074 or LOC100922197 or LOC100925276 or LOC111719596 or LOC100923691 or LOC111719567 or LOC100925532 or ENSSHAG00000004221 or LOC100916556 or LOC100931836 or LOC100913664 or LOC100934899 or LOC100918011 or LOC100929873 or LOC100926939 or LOC100916811 or LOC100935353 or LOC100931571 or ENSSHAG00000025993 or LOC116421952 | -
HMR_0992 | 11,12,15-THETA <=> 15H-11,12-EETA + H2O | cytosol | 1.14.14.1 | LOC100917074 or LOC100922197 or LOC100925276 or LOC111719596 or LOC100923691 or LOC111719567 or LOC100925532 or ENSSHAG00000004221 or LOC100916556 or LOC100931836 or LOC100913664 or LOC100934899 or LOC100918011 or LOC100929873 or LOC100926939 or LOC100916811 or LOC100935353 or LOC100931571 or ENSSHAG00000025993 or LOC116421952 | -
HMR_0993 | 11h-14,15-EETA <=> 15(S)-HPETE | cytosol | 1.14.14.1 | LOC100917074 or LOC100922197 or LOC100925276 or LOC111719596 or LOC100923691 or LOC111719567 or LOC100925532 or ENSSHAG00000004221 or LOC100916556 or LOC100931836 or LOC100913664 or LOC100934899 or LOC100918011 or LOC100929873 or LOC100926939 or LOC100916811 or LOC100935353 or LOC100931571 or ENSSHAG00000025993 or LOC116421952 | -
HMR_1010 | 14,15-DiHETE <=> 15(S)-HPETE | cytosol | 1.13.11.31 | LOC100933073 | 10224163
HMR_1015 | 15(S)-HPETE + O2 => 5,6-epoxytetraene + H2O2 | cytosol | 1.13.11.34 | ALOX5 | 9870464, 11323741
HMR_1020 | 5,6-epoxytetraene + H2O <=> lipoxin B4 | cytosol | 3.3.2.9, 3.3.2.10 | LOC100931196 or EPHX1 or ENSSHAG00000022526 | 11323741, 9870464
HMR_1025 | 5,6-epoxytetraene + H2O <=> lipoxin A4 | cytosol | 3.3.2.9, 3.3.2.10 | LOC100931196 or EPHX1 or ENSSHAG00000022526 | 9870464, 11323741
Arachidonate 12-Lipoxygenase | 12(S)-HPETE + 2 GSH => 12(S)-HETE + GSSG + H2O | cytosol | 1.13.11.31 | LOC100933073 | -
HMR_1040 | 12(S)-HETE + NADP+ => 12-oxoETE + H+ + NADPH | cytosol | - | - | -
HMR_1071 | 12(S)-HETE + H+ + NADPH + O2 => 12,20-diHETE + H2O + NADP+ | cytosol | 1.14.13.30 | LOC100922197 or LOC111719596 or LOC111719567 or ENSSHAG00000004221 or LOC100913664 or LOC100929206 | 3040745
HMR_1073 | 12(S)-HETE + 2 H+ + O2 => 11,12-dihydroxy-(5E,7E,9E,14Z)-eicosatetraenoate + H2O | cytosol | 1.13.11.31 | LOC100933073 | -
HMR_1074 | 12(S)-HETE + H+ + NADH <=> 12-hetre + NAD+ | cytosol | 1.3.1.- | PTGR1 or HSD17B12 or TECRL | -
HMR_1075 | 12(S)-HETE + 2 H+ + O2 => H2O + leukotriene B4 | cytosol | 1.13.11.34 | ALOX5 | 9837935, 2377602, 10224163
HMR_1050 | GSH + hepoxilin A3 <=> hepoxilin A3-c | cytosol | 2.5.1.18 | GSTT2B or GSTK1 or LOC100927430 or LOC100927944 or MGST3 or GSTO1 or PTGES or LOC100913363 or LOC100915266 or ENSSHAG00000026000 or MGST2 or MGST1 or GSTZ1 or HPGDS or LOC116420449 | 9755286
HMR_1063 | 8(S)-HPETE + 2 GSH => 8(S)-HETE + GSSG + H2O | cytosol | 1.13.11.31 | LOC100933073 | -
Glutathione Peroxidase | 5(S)-HPETE + 2 GSH => 5(S)-HETE + GSSG + H2O | mitochondria | 1.11.1.9 | GPX3 or GPX8 or GPX4 or GPX2 or GPX7 or PRDX6 or GPX1 | -
HMR_0964 | 5(S)-HETE + 2 H+ + O2 => H2O + leukotriene B4 | mitochondria | 1.13.11.31 | LOC100933073 | 1326548, 7929234
Carbonyl Reductase (NADPH) | leukotriene B4 + NADP+ <=> H+ + NADPH + 5-oxo-12-HETE | mitochondria | 1.1.1.184 | LOC100913817 | 1326548, 7929234
Carbonyl Reductase (NADPH) | 5(S)-HETE + NADP+ <=> H+ + NADPH + 5-oxo-ETE | mitochondria | 1.1.1.184 | LOC100913817 | 1326548, 7929234
Arachidonate 12-Lipoxygenase | O2 + 2 5-oxo-ETE => 2 5-oxo-12-HETE | mitochondria | 1.13.11.31 | - | 1326548, 7929234
HMR_0967 | 5(S)-HETE + 2 H+ + O2 => H2O + leukotriene B4 | endoplasmic reticulum | 1.13.11.31 | LOC100933073 | 1326548, 7929234
Leukotriene-B4 20-Monooxygenase | H+ + leukotriene B4 + NADPH + O2 => H2O + NADP+ + 5,12,20-TriHETE | endoplasmic reticulum | 1.14.13.30 | LOC100929206 | 10224163, 2377602, 9837935
Leukotriene-B4 20-Monooxygenase | 5,12-DiHETE + H+ + NADPH + O2 => 5,12,20-TriHETE + H2O + NADP+ | cytosol | 1.14.13.30 | LOC100922197 or LOC111719596 or LOC111719567 or ENSSHAG00000004221 or LOC100913664 or LOC100929206 | 9837935, 2377602, 10224163
HMR_0983 | arachidonate + O2 => 15(S)-HPETE | cytosol | 1.13.11.33 | ALOX15B | -
Arachidonate 15-Lipoxygenase | arachidonate + O2 => 15(S)-HPETE | nucleus | 1.13.11.33 | ALOX15B | -
HMR_1011 | 14,15-DiHETE <=> 15(S)-HPETE | nucleus | 1.13.11.31 | LOC100933073 | 10224163
HMR_1016 | 15(S)-HPETE + O2 => 5,6-epoxytetraene + H2O2 | nucleus | 1.13.11.34 | ALOX5 | 9870464, 11323741
HMR_1021 | 5,6-epoxytetraene + H2O <=> lipoxin B4 | nucleus | 3.3.2.9, 3.3.2.10 | LOC100931196 or EPHX1 or ENSSHAG00000022526 | 11323741, 9870464
HMR_1026 | 5,6-epoxytetraene + H2O <=> lipoxin A4 | nucleus | 3.3.2.9, 3.3.2.10 | LOC100931196 or EPHX1 or ENSSHAG00000022526 | 9870464, 11323741
Arachidonate 15-Lipoxygenase | arachidonate + O2 => 15(S)-HPETE | endoplasmic reticulum | 1.13.11.33 | ALOX15B | -
HMR_1017 | 15(S)-HPETE + O2 => 5,6-epoxytetraene + H2O2 | endoplasmic reticulum | 1.13.11.34 | ALOX5 | 9870464, 11323741
HMR_1022 | 5,6-epoxytetraene + H2O <=> lipoxin B4 | endoplasmic reticulum | 3.3.2.9, 3.3.2.10 | LOC100931196 or EPHX1 or ENSSHAG00000022526 | 11323741, 9870464
HMR_1027 | 5,6-epoxytetraene + H2O <=> lipoxin A4 | endoplasmic reticulum | 3.3.2.9, 3.3.2.10 | LOC100931196 or EPHX1 or ENSSHAG00000022526 | 9870464, 11323741
HMR_0989 | 15(S)-HETE + NADP+ => 15-oxoETE + H+ + NADPH | cytosol | 1.1.1.232 | - | -
HMR_0990 | 15(S)-HETE + NAD+ => 15-oxoETE + H+ + NADH | cytosol | 1.1.1.232 | - | -
HMR_0994 | 11,14,15-THETA <=> 11h-14,15-EETA + H2O | cytosol | 1.14.14.1 | LOC100917074 or LOC100922197 or LOC100925276 or LOC111719596 or LOC100923691 or LOC111719567 or LOC100925532 or ENSSHAG00000004221 or LOC100916556 or LOC100931836 or LOC100913664 or LOC100934899 or LOC100918011 or LOC100929873 or LOC100926939 or LOC100916811 or LOC100935353 or LOC100931571 or ENSSHAG00000025993 or LOC116421952 | -
HMR_0995 | arachidonate + H+ + NADPH + O2 => 15(R)-HETE + H2O + NADP+ | cytosol | 1.14.99.1 | PTGS2 or PTGS1 | -
HMR_0998 | 15(R)-HETE + O2 => (5S,6S)-epoxy-(15R)-hydroxy-ETE + H2O | cytosol | 1.13.11.34 | ALOX5 | 11323741, 9870464
HMR_1002 | (5S,6S)-epoxy-(15R)-hydroxy-ETE + H2O <=> 15-epi-lipoxin A4 | cytosol | 3.3.2.9, 3.3.2.10 | LOC100931196 or EPHX1 or ENSSHAG00000022526 | 11323741, 9870464
HMR_1006 | (5S,6S)-epoxy-(15R)-hydroxy-ETE + H2O <=> 15-epi-lipoxin B4 | cytosol | 3.3.2.9, 3.3.2.10 | LOC100931196 or EPHX1 or ENSSHAG00000022526 | 11323741, 9870464
HMR_0997 | arachidonate + H+ + NADPH + O2 => 15(R)-HETE + H2O + NADP+ | endoplasmic reticulum | 1.14.99.1 | PTGS2 or PTGS1 | -
HMR_1000 | 15(R)-HETE + O2 => (5S,6S)-epoxy-(15R)-hydroxy-ETE + H2O | endoplasmic reticulum | 1.13.11.34 | ALOX5 | 11323741, 9870464
HMR_1004 | (5S,6S)-epoxy-(15R)-hydroxy-ETE + H2O <=> 15-epi-lipoxin A4 | endoplasmic reticulum | 3.3.2.9, 3.3.2.10 | LOC100931196 or EPHX1 or ENSSHAG00000022526 | 11323741, 9870464
HMR_1008 | (5S,6S)-epoxy-(15R)-hydroxy-ETE + H2O <=> 15-epi-lipoxin B4 | endoplasmic reticulum | 3.3.2.9, 3.3.2.10 | LOC100931196 or EPHX1 or ENSSHAG00000022526 | 11323741, 9870464
HMR_1013 | 14,15-DiHETE + 2 H+ + O2 => H2O + lipoxin B4 | cytosol | 1.13.11.34 | ALOX5 | 9870464, 11323741
HMR_1014 | 14,15-DiHETE + 2 H+ + O2 => H2O + lipoxin B4 | nucleus | 1.13.11.34 | ALOX5 | 9870464, 11323741
HMR_1029 | arachidonate + O2 => 12(S)-HPETE | cytosol | 1.13.11.31 | LOC100933073 | -
HMR_1041 | 12(S)-HPETE <=> hepoxilin B3 | cytosol | 5.4.4.- | - | -
HMR_1042 | H2O + hepoxilin B3 <=> trioxilin B3 | cytosol | - | - | -
HMR_1043 | 12(S)-HPETE <=> hepoxilin A3 | cytosol | 1.11.1.9 | GPX3 or GPX8 or GPX4 or GPX2 or GPX7 or PRDX6 or GPX1 | 9837935, 3942774, 2377602, 10224163
HMR_1055 | H2O + hepoxilin A3 <=> trioxilin A3 | cytosol | 3.3.2.9, 3.3.2.10 | LOC100931196 or EPHX1 or ENSSHAG00000022526 | 3942774
HMR_1059 | H+ + hepoxilin A3 + NADPH + O2 => 20-OH-hepoxilin A3 + H2O + NADP+ | cytosol | 1.14.13.30 | LOC100922197 or LOC111719596 or LOC111719567 or ENSSHAG00000004221 or LOC100913664 or LOC100929206 | 9837935, 2377602, 10224163
Arachidonate:Oxygen 12-Oxidoreductase | arachidonate + O2 => 12(S)-HPETE | extracellular | 1.13.11.31 | LOC100933073 | -
HMR_1045 | 12(S)-HPETE <=> hepoxilin A3 | extracellular | 1.11.1.9 | GPX3 or GPX8 or GPX4 or GPX2 or GPX7 or PRDX6 or GPX1 | 9837935, 3942774, 2377602, 10224163
Arachidonate:Oxygen 12-Oxidoreductase | arachidonate + O2 => 12(S)-HPETE | endoplasmic reticulum | 1.13.11.31 | LOC100933073 | -
Arachidonate 12-Lipoxygenase | 12(S)-HPETE + 2 GSH => 12(S)-HETE + GSSG + H2O | endoplasmic reticulum | 1.13.11.31 | LOC100933073 | -
HMR_1072 | 12(S)-HETE + H+ + NADPH + O2 => 12,20-diHETE + H2O + NADP+ | endoplasmic reticulum | 1.14.13.30 | LOC100922197 or LOC111719596 or LOC111719567 or ENSSHAG00000004221 or LOC100913664 or LOC100929206 | 3040745
Arachidonate 5-Lipoxygenase | 12(S)-HETE + 2 H+ + O2 => H2O + leukotriene B4 | endoplasmic reticulum | 1.13.11.34 | ALOX5 | 9837935, 2377602, 10224163
HMR_1049 | 12(S)-HPETE <=> hepoxilin A3 | endoplasmic reticulum | 1.11.1.9 | GPX3 or GPX8 or GPX4 or GPX2 or GPX7 or PRDX6 or GPX1 | 9837935, 3942774, 2377602, 10224163
HMR_1053 | GSH + hepoxilin A3 <=> hepoxilin A3-c | endoplasmic reticulum | 2.5.1.18 | GSTT2B or GSTK1 or LOC100927430 or LOC100927944 or MGST3 or GSTO1 or PTGES or LOC100913363 or LOC100915266 or ENSSHAG00000026000 or MGST2 or MGST1 or GSTZ1 or HPGDS or LOC116420449 | 9755286
HMR_1057 | H2O + hepoxilin A3 <=> trioxilin A3 | endoplasmic reticulum | 3.3.2.9, 3.3.2.10 | LOC100931196 or EPHX1 or ENSSHAG00000022526 | 3942774
HMR_1061 | H+ + hepoxilin A3 + NADPH + O2 => 20-OH-hepoxilin A3 + H2O + NADP+ | endoplasmic reticulum | 1.14.13.30 | LOC100922197 or LOC111719596 or LOC111719567 or ENSSHAG00000004221 or LOC100913664 or LOC100929206 | 9837935, 2377602, 10224163
HMR_1062 | arachidonate + O2 => 8(S)-HPETE | cytosol | 1.13.11.31 | LOC100933073 | -
HMR_1064 | arachidonate + O2 => (11R)-HPETE | cytosol | 1.13.11.31 | LOC100933073 | -
HMR_1079 | arachidonate + glycerol + 5 H+ => 2 H2O + noladin-ether | cytosol | 3.5.1.99 | LOC100932620 | -
HMR_3015 | arachidonyl-CoA + H2O => arachidonate + CoA + H+ | peroxisome | 3.1.2.2, 3.1.2.22 | PPT1 or LOC100913369 or PPT2 or EGFL8 or ACOT7 or LOC100924464 or LOC116419022 | 10092594, 6151837
Arachidonate 15-Lipoxygenase | arachidonate + O2 => 15(S)-HPETE | peroxisome | 1.13.11.33 | ALOX15B | -
HMR_1018 | 15(S)-HPETE + O2 => 5,6-epoxytetraene + H2O2 | peroxisome | 1.13.11.34 | ALOX5 | 9870464, 11323741
HMR_1023 | 5,6-epoxytetraene + H2O <=> lipoxin B4 | peroxisome | 3.3.2.9, 3.3.2.10 | LOC100931196 or EPHX1 or ENSSHAG00000022526 | 11323741, 9870464
HMR_1028 | 5,6-epoxytetraene + H2O <=> lipoxin A4 | peroxisome | 3.3.2.9, 3.3.2.10 | LOC100931196 or EPHX1 or ENSSHAG00000022526 | 9870464, 11323741
HMR_0996 | arachidonate + H+ + NADPH + O2 => 15(R)-HETE + H2O + NADP+ | peroxisome | 1.14.99.1 | PTGS2 or PTGS1 | -
HMR_0999 | 15(R)-HETE + O2 => (5S,6S)-epoxy-(15R)-hydroxy-ETE + H2O | peroxisome | 1.13.11.34 | ALOX5 | 11323741, 9870464
HMR_1003 | (5S,6S)-epoxy-(15R)-hydroxy-ETE + H2O <=> 15-epi-lipoxin A4 | peroxisome | 3.3.2.9, 3.3.2.10 | LOC100931196 or EPHX1 or ENSSHAG00000022526 | 11323741, 9870464
HMR_1007 | (5S,6S)-epoxy-(15R)-hydroxy-ETE + H2O <=> 15-epi-lipoxin B4 | peroxisome | 3.3.2.9, 3.3.2.10 | LOC100931196 or EPHX1 or ENSSHAG00000022526 | 11323741, 9870464
HMR_1034 | arachidonate + O2 => 12(S)-HPETE | peroxisome | 1.13.11.31 | LOC100933073 | -
HMR_1048 | 12(S)-HPETE <=> hepoxilin A3 | peroxisome | 1.11.1.9 | GPX3 or GPX8 or GPX4 or GPX2 or GPX7 or PRDX6 or GPX1 | 9837935, 3942774, 2377602, 10224163
HMR_1054 | GSH + hepoxilin A3 <=> hepoxilin A3-c | peroxisome | 2.5.1.18 | GSTT2B or GSTK1 or LOC100927430 or LOC100927944 or MGST3 or GSTO1 or PTGES or LOC100913363 or LOC100915266 or ENSSHAG00000026000 or MGST2 or MGST1 or GSTZ1 or HPGDS or LOC116420449 | 9755286
HMR_1058 | H2O + hepoxilin A3 <=> trioxilin A3 | peroxisome | 3.3.2.9, 3.3.2.10 | LOC100931196 or EPHX1 or ENSSHAG00000022526 | 3942774
Arachidonate 5-Lipoxygenase | O2 + 15(R)-HETE => H2O + (5S,6S)-epoxy-(15R)-hydroxy-ETE | nucleus | 1.13.11.34 | ALOX5 | 11323741, 9870464
Unspecific Monooxygenase | arachidonate + FADH2 + O2 => FAD + H2O + 11,12-EET | endoplasmic reticulum | 1.14.14.1 | LOC100917074 or LOC100922197 or LOC100925276 or LOC111719596 or LOC100923691 or LOC111719567 or LOC100925532 or ENSSHAG00000004221 or LOC100916556 or LOC100931836 or LOC100913664 or LOC100918011 or LOC100929873 or LOC100926939 or LOC100916811 or LOC100935353 or LOC100931571 or ENSSHAG00000025993 or LOC116421952 | 8651708
Leukotriene-B4 20-Monooxygenase | 5(S)-HETE + H+ + NADPH + O2 => H2O + NADP+ + 20-hydroxy-5S-HETE | endoplasmic reticulum | 1.14.13.30 | LOC100929206 | 1326548, 7929234
Arachidonate 5-Lipoxygenase | O2 + 2 5(S)-HETE => 2 5,15-DiHETE | nucleus | 1.13.11.34 | ALOX5 | 1326548, 7929234
Carbonyl Reductase (NADPH) | NADP+ + 5(S)-HETE <=> H+ + NADPH + 5-oxo-ETE | peroxisome | 1.1.1.184 | LOC100913817 | 1326548, 7929234
Arachidonate 12-Lipoxygenase | O2 + 2 5-oxo-ETE => 2 5-oxo-12-HETE | peroxisome | 1.13.11.31 | - | 1326548, 7929234
Carbonyl Reductase (NADPH) | leukotriene B4 + NADP+ <=> H+ + NADPH + 5-oxo-12-HETE | peroxisome | 1.1.1.184 | LOC100913817 | 1326548, 7929234
Arachidonate 5-Lipoxygenase | O2 + 2 12(S)-HETE => 2 leukotriene B4 | nucleus | 1.13.11.34 | ALOX5 | 10224163, 2377602, 9837935
Glutathione Peroxidase | 12(S)-HPETE <=> hepoxilin A3 | mitochondria | 1.11.1.9 | GPX4 or GPX1 | 10224163, 2377602, 3942774, 9837935
Glutathione Transferase | GSH + hepoxilin A3 <=> hepoxilin A3-c | mitochondria | 2.5.1.18 | GSTK1 or LOC100915266 or MGST1 or GSTZ1 | 9755286
Glutathione Peroxidase | 12(S)-HPETE <=> hepoxilin A3 | nucleus | 1.11.1.9 | GPX4 | 10224163, 2377602, 3942774, 9837935
Arachidonate 12-Lipoxygenase | O2 + 2 5(S)-HETE => 2 leukotriene B4 | nucleus | 1.13.11.31 | - | 1326548, 7929234
Arachidonate 12-Lipoxygenase | O2 + 2 5(S)-HETE => 2 leukotriene B4 | peroxisome | 1.13.11.31 | - | 1326548, 7929234

Genes: LOC100917074, LOC100922197, LOC100925276, LOC111719596, LOC100923691, LOC111719567, LOC100925532, ENSSHAG00000004221, LOC100916556, LOC100931836, LOC100913664, LOC100934899, LOC100918011, LOC100929873, LOC100926939, LOC100916811, LOC100935353, LOC100931571, ENSSHAG00000025993, LOC116421952, LOC100931196, EPHX1, ENSSHAG00000022526, ALOX5, GPX3, GPX8, GPX4, GPX2, GPX7, PRDX6, GPX1, LOC100933073, LOC100929206, LOC100934407, ENSSHAG00000007257, LOC100920969, LOC100934230, LOC100913817, ALOX15B, PTGS2, PTGS1, GSTT2B, GSTK1, LOC100927430, LOC100927944, MGST3, GSTO1, PTGES, LOC100913363, LOC100915266, ENSSHAG00000026000, MGST2, MGST1, GSTZ1, HPGDS, LOC116420449, SLC27A4, ACSF2, ACAA2, ACOT8, AASDH, HADH, HSD17B4, HSD17B10, ENSSHAG00000006345, LOC100913369, SLC27A2, ECHS1, SLC27A1, ACSF3, HADHA, HADHB, LOC100926515, ACOX1, ACOT7, LOC100924464, AMACR, LOC116419022, LOC100926778, PTGR1, HSD17B12, TECRL, LOC100932620, PPT1, PPT2, EGFL8